N(7)-methylguanine-tRNA biosynthesis in Mesoflavibacter zeaxanthinifaciens subsp. sabulilitoris

Class: tRNA modification. Proteins placed by automatic annotation (unreviewed entries).

Member: tRNA (guanine(46)-N(7))-methyltransferase (EC 2.1.1.33). Genes: trmB (C7H61_11045, A0A2T1N858)
  guanosine(46) in tRNA + S-adenosyl-L-methionine = N(7)-methylguanosine(46) in tRNA + S-adenosyl-L-homocysteine [RHEA:42708]
